One subsystem of 16bestgem Heterosigma akashiwo, a genome-scale metabolic model of Heterosigma akashiwo: 7 reactions and 18 genes.

- 2 a siderophore-bound Fe(III) + NADH → 2 a siderophore-bound Fe(II) + NAD+ + H+ in the cytosol. NADH:Fe2+ oxidoreductase, encoded by (H_akashiwo_Contig77_7_1) or (H_akashiwo_Contig1120_1_1 and H_akashiwo_Contig2862_2_1) or (H_akashiwo_Contig716_4_1) or (H_akashiwo_Contig1442_2_1) or (H_akashiwo_Contig7_129_1) or (H_akashiwo_Contig9_57_2).
- a siderophore-bound Fe(II) + H+ → a siderophore + Fe2+ in the cytosol. RXN-14960, no gene assigned.
- hydrogen peroxide + Fe2+ → hydroxyl radical + OH- + Fe3+ in the cytosol. Fenton reaction, no gene assigned.
- 4-(methylsulfanyl)-2-oxobutanoate + hydroxyl radical → ethene + methanethiol + 2 CO2 in the cytosol. RXN-12539, no gene assigned.
- 2 dioxygen + 2 Fe2+ → 2 superoxide + 2 Fe3+ in the cytosol. RXN-12541, no gene assigned.
- 2 superoxide + 2 H+ → hydrogen peroxide + dioxygen in the cytosol. Superoxide:superoxide oxidoreductase, encoded by (H_akashiwo_Contig291_20_1) or (H_akashiwo_Contig14_16_1) or (H_akashiwo_Contig873_15_2) or (H_akashiwo_Contig12_11_2) or (H_akashiwo_Contig85_3_1 and H_akashiwo_Contig95_27_1) or (H_akashiwo_Contig2679_1_1 and H_akashiwo_Contig3740_2_1 and H_akashiwo_Contig2679_3_1 and H_akashiwo_Contig2679_5_1).
- L-methionine + a 2-oxo carboxylate ⇌ 4-(methylsulfanyl)-2-oxobutanoate + a proteinogenic amino acid in the cytosol. L-methionine:2-oxo-acid aminotransferase, encoded by H_akashiwo_Contig911_4_1.

Subsystem: ethylene biosynthesis III (microbes)